Glycolysis in Bradyrhizobium ivorense

Class: Carbohydrate degradation. Proteins placed by automatic annotation (unreviewed entries).

Sub-pathway: D-glyceraldehyde 3-phosphate and glycerone phosphate from D-glucose
Step 2 of 4: glucose-6-phosphate isomerase (EC 5.3.1.9). Genes: tal (CI1B_73550, A0A508TV51)
  alpha-D-glucose 6-phosphate = beta-D-fructose 6-phosphate [RHEA:11816]
Step 4 of 4: fructose-bisphosphate aldolase (EC 4.1.2.13). Genes: fda_1 (CI1B_22050, A0A508SZP7), fda_2 (CI1B_22060, A0A508T182), fda_3 (CI1B_71320, A0A508TU59)
  beta-D-fructose 1,6-bisphosphate = D-glyceraldehyde 3-phosphate + dihydroxyacetone phosphate [RHEA:14729]

Sub-pathway: D-glyceraldehyde 3-phosphate from glycerone phosphate
Step 1 of 1: triose-phosphate isomerase (EC 5.3.1.1). Genes: tpiA (CI1B_56460, A0A508TKK7)
  D-glyceraldehyde 3-phosphate = dihydroxyacetone phosphate [RHEA:18585]

Sub-pathway: pyruvate from D-glyceraldehyde 3-phosphate
Step 2 of 5: phosphoglycerate kinase (EC 2.7.2.3). Genes: pgk (CI1B_22040, A0A508T325)
  (2R)-3-phosphoglycerate + ATP = (2R)-3-phospho-glyceroyl phosphate + ADP [RHEA:14801]
Step 3 of 5: phosphoglycerate mutase (2,3-diphosphoglycerate-dependent) (EC 5.4.2.11); phosphoglycerate mutase (2,3-diphosphoglycerate-independent) (EC 5.4.2.12). Genes: gpmA_1 (CI1B_00650, A0A508STB6)
  (2R)-2-phosphoglycerate = (2R)-3-phosphoglycerate [RHEA:15901]
Step 4 of 5: phosphopyruvate hydratase (EC 4.2.1.11). Genes: eno (CI1B_56620, A0A508TKM2)
  (2R)-2-phosphoglycerate = phosphoenolpyruvate + H2O [RHEA:10164]
Step 5 of 5: pyruvate kinase (EC 2.7.1.40). Genes: ttuE_2 (CI1B_11840, A0A508STA8), ttuE_1 (CI1B_02250, A0A508SVK0)
  pyruvate + ATP = phosphoenolpyruvate + ADP + H(+) [RHEA:18157]

Not placed at a step:
Other members. Genes: pfp (CI1B_82560, A0A508U115)
